# Pag.A10G002376.2.v3.1
Organism: Populus alba x Populus glandulosa

Ligands in cell-cell communication lists:
1. Pag.A01G003762.1.v3.1: listed by PlantPhoneDB; from orthologs
2. Pag.B01G003457.2.v3.1: listed by PlantPhoneDB; from orthologs
3. Pag.B01G003457.3.v3.1: listed by PlantPhoneDB; from orthologs
4. Pag.B01G003457.4.v3.1: listed by PlantPhoneDB; from orthologs